Terpenoid backbone biosynthesis in Prevotella brevis ATCC 19188
Subsystem of AGORA2 Prevotella brevis ATCC 19188, a genome-scale metabolic model of Prevotella brevis ATCC 19188, version 2.01. It holds 14 reactions and 9 genes.
Reactions are grouped by the subsystem they have in other AGORA2 strains.

1. 1-deoxy-D-xylulose 5-phosphate synthase (DXPS), EC 4.1.3.37
   Glyceraldehyde 3-phosphate + H+ + Pyruvate -> CO2 + 1-deoxy-D-xylulose 5-phosphate  (cytoplasm)
   Genes: g.242253.CDS.522

2. 1-deoxy-D-xylulose reductoisomerase, reversible (DXPRIr), EC 1.1.1.267
   1-deoxy-D-xylulose 5-phosphate + H+ + NADPH <-> 2-C-methyl-D-erythritol 4-phosphate + NADP+  (cytoplasm)
   Genes: g.242253.CDS.665

3. 2-C-methyl-D-erythritol 4-phosphate cytidylyltransferase (MEPCT), EC 2.7.7.60
   2-C-methyl-D-erythritol 4-phosphate + CTP + H+ -> 4-(cytidine 5-diphospho)-2-C-methyl-D-erythritol + Diphosphate  (cytoplasm)
   Genes: g.242253.CDS.34

4. 4-(cytidine 5-diphospho)-2-C-methyl-D-erythritol kinase (CDPMEK), EC 2.7.1.148
   4-(cytidine 5-diphospho)-2-C-methyl-D-erythritol + ATP -> 2-phospho-4-(cytidine 5-diphospho)-2-C-methyl-D-erythritol + ADP + H+  (cytoplasm)
   Genes: g.242253.CDS.2327

5. 2-C-methyl-D-erythritol 2,4-cyclodiphosphate synthase (MECDPS), EC 4.6.1.12
   2-phospho-4-(cytidine 5-diphospho)-2-C-methyl-D-erythritol -> 2-C-methyl-D-erythritol 2,4-cyclodiphosphate + CMP  (cytoplasm)
   Genes: g.242253.CDS.1864

6. 2C-methyl-D-erythritol 2,4 cyclodiphosphate dehydratase (MECDPDH2), EC 1.17.7.1
   2-C-methyl-D-erythritol 2,4-cyclodiphosphate + NADH -> 1-hydroxy-2-methyl-2-(E)-butenyl 4-diphosphate + H2O + NAD+  (cytoplasm)
   Genes: g.242253.CDS.568

7. 1-hydroxy-2-methyl-2-(E)-butenyl 4-diphosphate reductase (dmpp) (DMPPS), EC 1.17.1.2
   1-hydroxy-2-methyl-2-(E)-butenyl 4-diphosphate + H+ + NADH -> Dimethylallyl diphosphate + H2O + NAD+  (cytoplasm)
   Genes: g.242253.CDS.324

8. 4-hydroxy-3-methylbut-2-enyl diphosphate reductase (NADP), reversible (DMPPS2r), EC 1.17.1.2
   1-hydroxy-2-methyl-2-(E)-butenyl 4-diphosphate + H+ + NADPH <-> Dimethylallyl diphosphate + H2O + NADP+  (cytoplasm)
   Genes: g.242253.CDS.324

9. 1-hydroxy-2-methyl-2-(E)-butenyl 4-diphosphate reductase (ipdp) (IPDPS), EC 1.17.1.2
   1-hydroxy-2-methyl-2-(E)-butenyl 4-diphosphate + H+ + NADH -> H2O + Isopentenyl diphosphate + NAD+  (cytoplasm)
   Genes: g.242253.CDS.324

10. geranylgeranyltranstransferase (GGTT), EC 2.5.1.81
   2-trans,6-trans,10-trans-geranylgeranyl diphosphate(3-) + Isopentenyl diphosphate -> all-trans-Pentaprenyl diphosphate + Diphosphate  (cytoplasm)
   Genes: g.242253.CDS.2206 or g.242253.CDS.573

11. trans-pentaprenyltranstransferase (PPTT), EC 2.5.1.90
   Isopentenyl diphosphate + all-trans-Pentaprenyl diphosphate -> all-trans-Hexaprenyl diphosphate + Diphosphate  (cytoplasm)
   Genes: g.242253.CDS.573 or g.242253.CDS.2206

12. trans-hexaprenyltranstransferase (HEXTT), EC 2.5.1.30
   all-trans-Hexaprenyl diphosphate + Isopentenyl diphosphate -> all-trans-Heptaprenyl diphosphate + Diphosphate  (cytoplasm)
   Genes: g.242253.CDS.2206 or g.242253.CDS.573

13. all-trans-Heptaprenyltransferase (HETT), EC 2.5.1.90
   all-trans-Heptaprenyl diphosphate + Isopentenyl diphosphate -> all-trans-Octaprenyl diphosphate + Diphosphate  (cytoplasm)
   Genes: g.242253.CDS.573 or g.242253.CDS.2206

14. isopentenyl-diphosphateNAD(P)+ oxidoreductase (IPDPS2), EC 1.17.1.2
   1-hydroxy-2-methyl-2-(E)-butenyl 4-diphosphate + H+ + NADPH -> H2O + Isopentenyl diphosphate + NADP+  (cytoplasm)
   Genes: g.242253.CDS.324